Molybdopterin biosynthesis in Sclerotinia sclerotiorum 1980 UF-70

Class: Cofactor biosynthesis. Proteins placed by automatic annotation (unreviewed entries).

Member: molybdopterin molybdotransferase (EC 2.10.1.1); molybdopterin adenylyltransferase (EC 2.7.7.75). Genes: SS1G_08507 (A7ET52)
  adenylyl-molybdopterin + molybdate = Mo-molybdopterin + AMP + H(+) [RHEA:35047]
  molybdopterin + ATP + H(+) = adenylyl-molybdopterin + diphosphate [RHEA:31331]
Member: cyclic pyranopterin monophosphate synthase (EC 4.6.1.17); GTP 3',8-cyclase (EC 4.1.99.22). Genes: SS1G_06943 (A7ENP4)
  (8S)-3',8-cyclo-7,8-dihydroguanosine 5'-triphosphate = cyclic pyranopterin phosphate + diphosphate [RHEA:49580]
  GTP + AH2 + S-adenosyl-L-methionine = (8S)-3',8-cyclo-7,8-dihydroguanosine 5'-triphosphate + 5'-deoxyadenosine + L-methionine + A + H(+) [RHEA:49576]
Other members. Genes: SS1G_04245 (A7EG04)
